Peroxisome - Paracoccus marcusii
KEGG pathway pmau04146
Organism: Paracoccus marcusii (Prokaryotes > Bacteria > Alphaproteobacteria > Paracoccus)
The steps and any description are KEGG's general ones. This genome's genes are matched to them by orthology.
Class: Cellular Processes > Transport and catabolism

Genes
  icd_1 (CP157_00556): isocitrate dehydrogenase [K00031; EC 1.1.1.42]
  icd_2 (CP157_03306): isocitrate dehydrogenase [K00031; EC 1.1.1.42]
  sgaA_1 (CP157_02675): alanine-glyoxylate transaminase / serine-glyoxylate transaminase / serine-pyruvate transaminase [K00830; EC 2.6.1.44, 2.6.1.45, 2.6.1.51]
  CP157_03345: hypothetical protein [K01578; EC 4.1.1.9]
  ccl (CP157_00735): (R)-citramalyl-CoA lyase [K01640; EC 4.1.3.4]
  liuE (CP157_01591): 3-hydroxy-3-isohexenylglutaryl-CoA/hydroxy-methylglutaryl-CoA lyase [K01640; EC 4.1.3.4]
  katE (CP157_02501): catalase [K03781; EC 1.11.1.6]
  sodB (CP157_00456): superoxide dismutase, Fe-Mn family [K04564; EC 1.15.1.1]
  sodA2 (CP157_03295): superoxide dismutase, Fe-Mn family [K04564; EC 1.15.1.1]
